GDP-L-fucose biosynthesis via de novo pathway in Mongoliibacter ruber

Class: Nucleotide-sugar biosynthesis. Proteins placed by automatic annotation (unreviewed entries).

Sub-pathway: GDP-L-fucose from GDP-alpha-D-mannose
Step 2 of 2: GDP-L-fucose synthase (EC 1.1.1.271). Genes: fcl (CLW00_10433, A0A2T0WNX0)
  GDP-beta-L-fucose + NADP(+) = GDP-4-dehydro-alpha-D-rhamnose + NADPH + H(+) [RHEA:18885]
